# Vibrio vulnificus ATL 6-1306

Carbohydrate-active enzymes of this genome, by CAZy family (locus or protein name [GenBank protein]).
Taxonomy ID: 672
Lineage: cellular organisms; Bacteria; Pseudomonadati; Pseudomonadota; Gammaproteobacteria; Vibrionales; Vibrionaceae; Vibrio
Glycoside Hydrolases (GH) in 52 proteins; GlycosylTransferases (GT) in 32 proteins; Polysaccharide Lyases (PL) in 5 proteins; Carbohydrate Esterases (CE) in 6 proteins; Auxiliary Activitys (AA) in 2 proteins; Carbohydrate-Binding Modules (CBM) in 23 proteins

GH1 (1): AL549_01395 [AMG10014.1]
GH2 (3): AL549_01065 [AMG09954.1]; AL549_01225 (LacZ) [AMG09981.1]; AL549_16750 (EbgA) [AMG12950.1]
GH3 (2): AL549_01320 [AMG10000.1]; AL549_07800 [AMG11281.1]
GH4 (2): AL549_02445 [AMG10216.1]; AL549_18075 [AMG13179.1]
GH9 (1): AL549_17205 [AMG13037.1]
GH13 (6): AL549_01635 [AMG10061.1]; AL549_05155 [AMG10724.1]; AL549_08630 [AMG11433.1]; AL549_07125 [AMG11098.1]; AL549_05715 [AMG10830.1]; AL549_03200 [AMG10360.1]
GH13+CBM69 (1): AL549_00850 [AMG09913.1]
GH16 (1): AL549_01335 [AMG10003.1]
GH17 (1): AL549_01340 [AMG10004.1]
GH18 (1): AL549_04460 [AMG10597.1]
GH18+CBM5 (1): AL549_01695 [AMG10073.1]
GH19+CBM5 (1): AL549_08190 [AMG11349.1]
GH20 (3): AL549_17215 [AMG13039.1]; AL549_04265 [AMG10558.1]; AL549_08905 [AMG11469.1]
GH23 (4): AL549_07830 [AMG11287.1]; AL549_17950 [AMG13172.1]; AL549_08400 [AMG11388.1]; AL549_16220 [AMG12849.2]
GH36 (2): AL549_01220 [AMG09980.1]; AL549_11085 [AMG11879.1]
GH63 (1): AL549_16770 [AMG12954.1]
GH73 (1): AL549_09030 [AMG11493.1]
GH77 (1): AL549_01555 [AMG10045.1]
GH88 (1): AL549_02245 [AMG10177.1]
GH94 (1): AL549_17220 [AMG13040.1]
GH102 (1): AL549_16595 [AMG12920.1]
GH103 (1): AL549_09460 [AMG11579.1]
GH112 (1): AL549_02250 [AMG10178.1]
GH133 (1): AL549_01645 [AMG10063.1]
GH149 (1): AL549_01350 [AMG10006.1]
GH154 (1): AL549_02185 [AMG10165.1]
GHnc (4): AL549_12380 [AMG12132.1]; AL549_17465 [AMG13086.1]; AL549_10585 [AMG11784.1]; AL549_08670 [AMG11441.1]
GT1 (1): AL549_22035 [AMG13869.1]
GT2 (4): AL549_12065 [AMG12069.1]; AL549_09540 [AMG11594.1]; AL549_21200 [AMG13716.1]; AL549_14330 [AMG12489.1]
GT4 (11): AL549_21420 [AMG13752.1]; AL549_00130 [AMG09786.1]; AL549_00120 [AMG09784.1]; AL549_12110 [AMG12078.1]; AL549_14325 [AMG12488.1]; AL549_12070 [AMG12070.1]; AL549_12100 [AMG12076.1]; AL549_21280 [AMG13730.1]; AL549_12105 [AMG12077.1]; AL549_21455 [AMG13759.1]; AL549_14320 [AMG12487.2]
GT5 (1): AL549_15125 [AMG12641.1]
GT9 (3): AL549_21205 [AMG13717.1]; AL549_21325 [AMG13738.1]; AL549_21195 [AMG13715.1]
GT19 (1): AL549_16265 (LpxB) [AMG12857.1]
GT25 (1): AL549_21225 [AMG13721.1]
GT28 (1): AL549_07400 (MurG) [AMG11203.1]
GT30 (1): AL549_21320 [AMG13737.1]
GT35 (1): AL549_01560 [AMG10046.1]
GT51 (2): AL549_17285 [AMG13052.1]; AL549_18590 [AMG13270.1]
GT119 (2): AL549_07395 [AMG13900.1]; AL549_08675 [AMG11442.1]
GT121 (1): AL549_12090 [AMG12074.1]
GTnc (2): AL549_21435 [AMG13755.1]; AL549_12080 [AMG12072.1]
PL2 (1): AL549_03170 [AMG10354.1]
PL8 (1): AL549_02255 [AMG10179.1]
PL8+CBM96 (1): AL549_02160 [AMG10160.1]
PL9 (1): AL549_03185 [AMG10357.1]
PL22 (1): AL549_03195 [AMG10359.1]
CE4+CBM12+CBM12 (1): AL549_18095 [AMG13183.1]
CE9 (3): AL549_03985 [AMG10508.1]; AL549_02600 [AMG10247.1]; AL549_09220 (NagA) [AMG11531.1]
CE11 (1): AL549_07425 (LpxC) [AMG11208.1]
CEnc (1): AL549_03585 [AMG10433.1]
AA10+CBM5 (1): AL549_01515 [AMG10037.1]
AA10+CBM73 (1): AL549_06635 [AMG11005.1]
CBM5 (1): AL549_03595 [AMG10435.1]
CBM5+CBM73 (1): AL549_11830 [AMG12022.1]
CBM5+CBM73+GH18 (1): AL549_16460 [AMG12893.1]
CBM5+GH18 (1): AL549_05885 [AMG10863.1]
CBM13 (1): AL549_05135 [AMG10720.1]
CBM32 (1): AL549_03165 [AMG10353.1]
CBM34+GH13 (1): AL549_14725 [AMG12567.1]
CBM48+GH13 (3): AL549_01550 [AMG10044.1]; AL549_01660 [AMG10066.1]; AL549_01625 [AMG10059.1]
CBM50 (2): AL549_20405 [AMG13583.1]; AL549_17585 [AMG13102.1]
CBM50+CBM50+CBM50 (1): AL549_18980 [AMG13345.1]
CBM73+GH18 (1): AL549_14145 [AMG12456.1]